GDP-alpha-D-mannose biosynthesis in Chitinophaga parva

Class: Nucleotide-sugar biosynthesis. Proteins placed by automatic annotation (unreviewed entries).

Other members. Genes: DCC81_15140 (A0A2T7BH56)
